# Chromatin organisation > histone chaperone activities > FACT histone chaperone complex > component SPT16

Organism: Chara braunii
Source: MapMan bin assignment (PLAZA 5.0)

Genes assigned to this bin (1):
- CBR_g88540

Identifier: 12.2.2.1
Parent bin: Chromatin organisation > histone chaperone activities > FACT histone chaperone complex
